DNA damage response > homologous recombination repair (HR) > BRCC DNA-damage response complex > component RAD51
Brassica napus, MapMan bin assignment (PLAZA 5.0)

Identifier: 14.3.2.4
Parent bin: DNA damage response > homologous recombination repair (HR) > BRCC DNA-damage response complex

Genes assigned to this bin (4):
- A10p19230
- C03p11830
- A03p10300
- C09p55350
